EMBL GEMs Mycobacterium bacteremicum DSM 45578: Amino acids and related molecules
Organism: Mycobacterium bacteremicum DSM 45578
3 reactions and 2 genes.
The model file names no subsystems; reactions are grouped by the subsystem or pathway that their identifiers have in BiGG, VMH, KEGG or MetaCyc, so a group may be only a fragment of its pathway.

- L-Cysteine + H2O -> H+ + Hydrogen sulfide + Ammonium + Pyruvate in the cytosol. Tryptophanase  L cysteine (EC 4.4.1.1, 4.4.1.28, 4.4.1.8), encoded by WP_083056696.1.
- 2-Oxoglutarate + L Ornithine -> L-Glutamate + L-Glutamate 5-semialdehyde in the cytosol. Ornithine transaminase (EC 2.6.1.13), encoded by WP_083055528.1.
- N2-Acetyl-L-ornithine + L-Glutamate <-> N-Acetyl-L-glutamate + L Ornithine in the cytosol. Ornithine transacetylase (EC 2.3.1.35), no gene assigned.